Isoquinoline alkaloid biosynthesis in Pyrobaculum aerophilum (strain ATCC 51768 / IM2 / DSM 7523 / JCM 9630 / NBRC 100827)
Subsystem of Path2Models BMID000000141600, a genome-scale metabolic model of Pyrobaculum aerophilum (strain ATCC 51768 / IM2 / DSM 7523 / JCM 9630 / NBRC 100827). It holds 2 reactions and 5 genes.
The model assigns no subsystems; reactions are grouped by the KEGG pathway of their KEGG reaction, so a group may be only a fragment of its pathway. Arrows are two-way because the pipeline did not curate directions.

1. L-tyrosine:2-oxoglutarate aminotransferase, EC 2.6.1.1, 2.6.1.5, 2.6.1.57, 2.6.1.9
   2-oxoglutarate + L-tyrosine zwitterion <=> 3-(4-hydroxyphenyl)pyruvate + L-glutamate  (intracellular)
   Genes: PAE_RS06410 [PAE1964] or PAE_RS07470 [PAE2251] or PAE_RS01200 [PAE0377] or PAE_RS02965 [PAE0918] or PAE_RS03140 [PAE0958]
   KEGG R00734

2. L-Tyrosine:oxygen oxidoreductase (deaminating), EC 1.4.3.2
   H(+) + H2O + dioxygen + L-tyrosine zwitterion <=> H(+) + NH4(+) + 3-(4-hydroxyphenyl)pyruvate + hydrogen peroxide  (intracellular)
   Genes: PAE_RS01200 [PAE0377] or PAE_RS02965 [PAE0918] or PAE_RS03140 [PAE0958] or PAE_RS06410 [PAE1964] or PAE_RS07470 [PAE2251]
   KEGG R00729

Genes: PAE_RS06410, PAE_RS07470, PAE_RS01200, PAE_RS02965, PAE_RS03140